S-adenosyl-L-methionine biosynthesis in Marisediminicola antarctica

Class: Amino-acid biosynthesis. Proteins placed by automatic annotation (unreviewed entries).

Sub-pathway: S-adenosyl-L-methionine from L-methionine
Step 1 of 1: methionine adenosyltransferase (EC 2.5.1.6). Genes: metK (BHD05_10465, A0A7L5ALI8)
  L-methionine + ATP + H2O = S-adenosyl-L-methionine + phosphate + diphosphate [RHEA:21080]
